Na+-translocating Fd:NADH oxidoreductase in Caminicella sporogenes HV-G

Genome GCF_030166575.1 (Clostridia); 6 of 6 orthologous groups present.

- RnfA, Na+-translocating ferredoxin:NAD+ oxidoreductase RNF, RnfA subunit (COG4657; EC 7.2.1.2): QNI18_RS09085 (WP_072965680.1, 193 aa)
  2 reduced [2Fe-2S]-[ferredoxin] + Na(+)(in) + NAD(+) + H(+) = 2 oxidized [2Fe-2S]-[ferredoxin] + Na(+)(out) + NADH
- RnfB, Na+-translocating ferredoxin:NAD+ oxidoreductase RNF, RnfB subunit (COG2878; EC 7.2.1.2): QNI18_RS01050 (WP_284552932.1, 596 aa), QNI18_RS01225 (WP_284552959.1, 578 aa), QNI18_RS09090 (WP_284552300.1, 327 aa)
  2 reduced [2Fe-2S]-[ferredoxin] + Na(+)(in) + NAD(+) + H(+) = 2 oxidized [2Fe-2S]-[ferredoxin] + Na(+)(out) + NADH
- RnfC, Na+-translocating ferredoxin:NAD+ oxidoreductase  RNF, RnfC subunit (COG4656; EC 7.2.1.2): QNI18_RS02550 (WP_284553149.1, 448 aa), QNI18_RS06725 (WP_284551984.1, 427 aa), QNI18_RS09065 (WP_072965684.1, 440 aa)
  2 reduced [2Fe-2S]-[ferredoxin] + Na(+)(in) + NAD(+) + H(+) = 2 oxidized [2Fe-2S]-[ferredoxin] + Na(+)(out) + NADH
- RnfD, Na+-translocating ferredoxin:NAD+ oxidoreductase  RNF, RnfD subunit (COG4658; EC 7.2.1.2): QNI18_RS09070 (WP_284552297.1, 318 aa)
  2 reduced [2Fe-2S]-[ferredoxin] + Na(+)(in) + NAD(+) + H(+) = 2 oxidized [2Fe-2S]-[ferredoxin] + Na(+)(out) + NADH
- RnfE, Na+-translocating ferredoxin:NAD+ oxidoreductase  RNF, RnfE subunit (COG4660; EC 7.2.1.2): QNI18_RS09080 (WP_284552299.1, 197 aa)
  2 reduced [2Fe-2S]-[ferredoxin] + Na(+)(in) + NAD(+) + H(+) = 2 oxidized [2Fe-2S]-[ferredoxin] + Na(+)(out) + NADH
- RnfG, Na+-translocating ferredoxin:NAD+ oxidoreductase RNF, RnfG subunit (COG4659; EC 7.2.1.2): QNI18_RS09075 (WP_284552298.1, 192 aa)
  2 reduced [2Fe-2S]-[ferredoxin] + Na(+)(in) + NAD(+) + H(+) = 2 oxidized [2Fe-2S]-[ferredoxin] + Na(+)(out) + NADH
